Organism: Subdoligranulum variabile DSM 15176, genome GCF_025152575.1 (Clostridia); 19 of 26 orthologous groups of one pathway present.

- AlaS, Alanyl-tRNA synthetase (COG0013; EC 6.1.1.7): NQ490_RS15010 (WP_007046331.1, 886 aa)
- AsnS, Aspartyl/asparaginyl-tRNA synthetase (COG0017; EC 6.1.1.22): NQ490_RS13130 (WP_007046709.1, 461 aa)
- ArgS, Arginyl-tRNA synthetase (COG0018; EC 6.1.1.19): NQ490_RS05070 (WP_007047809.1, 585 aa)
- AspS, Aspartyl-tRNA synthetase (COG0173; EC 6.1.1.12): NQ490_RS11870 (WP_007046013.1, 595 aa)
- CysS, Cysteinyl-tRNA synthetase (COG0215; EC 6.1.1.16): NQ490_RS03875 (WP_007047538.1, 464 aa)
- GRS1, Glycyl-tRNA synthetase (COG0423; EC 6.1.1.14): NQ490_RS13380 (WP_007046655.1, 473 aa)
- HisS, Histidyl-tRNA synthetase (COG0124; EC 6.1.1.21): NQ490_RS11880 (WP_040917467.1, 415 aa)
- IleS, Isoleucyl-tRNA synthetase (COG0060; EC 6.1.1.5): NQ490_RS14340 (WP_007046460.1, 924 aa)
- LeuS, Leucyl-tRNA synthetase (COG0495; EC 6.1.1.4): NQ490_RS04955 (WP_040917853.1, 847 aa)
- LysU, Lysyl-tRNA synthetase (class II) (COG1190; EC 6.1.1.6): NQ490_RS03200 (WP_007047405.1, 501 aa)
- MetG, Methionyl-tRNA synthetase (COG0143; EC 6.1.1.10): NQ490_RS05095 (WP_040917855.1, 670 aa)
- PheS, Phenylalanyl-tRNA synthetase alpha subunit (COG0016; EC 6.1.1.20): NQ490_RS13025 (WP_007046731.1, 340 aa)
- PheT, Phenylalanyl-tRNA synthetase beta subunit (COG0072; EC 6.1.1.20): NQ490_RS13030 (WP_007046730.1, 807 aa)
- ProS, Prolyl-tRNA synthetase (COG0442; EC 6.1.1.15): NQ490_RS03530 (WP_007047463.1, 479 aa)
- SerS, Seryl-tRNA synthetase (COG0172; EC 6.1.1.11): NQ490_RS07065 (WP_007048479.1, 435 aa)
- TrpS, Tryptophanyl-tRNA synthetase (COG0180; EC 6.1.1.2): NQ490_RS03210 (WP_007047407.1, 336 aa)
- TyrS, Tyrosyl-tRNA synthetase (COG0162; EC 6.1.1.1): NQ490_RS14710 (WP_007046387.1, 406 aa)
- ThrS, Threonyl-tRNA synthetase (COG0441; EC 6.1.1.3): NQ490_RS03750 (WP_007047513.1, 596 aa)
- ValS, Valyl-tRNA synthetase (COG0525; EC 6.1.1.9): NQ490_RS12760 (WP_040917947.1, 902 aa)
Not found in this genome: GatA (COG0154), GatB (COG0064), GatC (COG0721), GlyS (COG0751), GlyQ (COG0752), LysS (COG1384), SepRS (COG2024)

Pathway or system: Aminoacyl-tRNA synthetases.
